Transport, extracellular in Nitratireductor indicus C115
Subsystem of EMBL GEMs Nitratireductor indicus C115, a genome-scale metabolic model of Nitratireductor indicus C115. It holds 26 reactions and 19 genes.
The model file names no subsystems; reactions are grouped by the subsystem or pathway that their identifiers have in BiGG, VMH, KEGG or MetaCyc, so a group may be only a fragment of its pathway.

- 4-Aminobutanoate [extracellular space] + H+ [extracellular space] ⇌ 4-Aminobutanoate [cytosol] + H+ [cytosol]. 4 aminobutyrate reversible transport in via proton symport, no gene assigned.
- Acetoacetate [extracellular space] + H+ [extracellular space] ⇌ Acetoacetate [cytosol] + H+ [cytosol]. Acetoacetate transport via proton symport, encoded by WP_009450379.1.
- Acetaldehyde [extracellular space] ⇌ Acetaldehyde [cytosol]. Acetaldehyde reversible transport, spontaneous (no gene).
- L-Arginine [extracellular space] + H+ [extracellular space] → L-Arginine [cytosol] + H+ [cytosol]. L arganine reversible transport via proton symport, encoded by WP_009452563.1.
- L-Arginine [extracellular space] ⇌ L-Arginine [cytosol]. ARGtiDF, encoded by WP_009452563.1.
- Butyrate (n-C4:0) [extracellular space] + H+ [extracellular space] ⇌ Butyrate (n-C4:0) [cytosol] + H+ [cytosol]. Butyrate transport via proton symport, reversible, encoded by WP_009450379.1.
- Choline [extracellular space] + H+ [extracellular space] ⇌ Choline [cytosol] + H+ [cytosol]. Choline transport via proton symport, encoded by WP_009451414.1.
- CO2 [extracellular space] ⇌ CO2 [cytosol]. CO2 transporter via diffusion, spontaneous (no gene).
- H+ [extracellular space] + D-Lactate [extracellular space] ⇌ H+ [cytosol] + D-Lactate [cytosol]. D lactate transport via proton symport, no gene assigned.
- Ethanolamine [extracellular space] ⇌ Ethanolamine [cytosol]. Ethanolamine transport via diffusion  extracellular, no gene assigned.
- H2O [extracellular space] ⇌ H2O [cytosol]. H2O transport via diffusion, encoded by WP_009452751.1 (can also be spontaneous).
- Hydrogen sulfide [extracellular space] ⇌ Hydrogen sulfide [cytosol]. H2St, spontaneous (no gene).
- H+ [extracellular space] + Potassium [extracellular space] → H+ [cytosol] + Potassium [cytosol]. Potassium reversible transport  via proton symport, encoded by WP_009449612.1 or WP_009452648.1 or WP_009756062.1.
- L-Lysine [extracellular space] ⇌ L-Lysine [cytosol]. LYStiDF, encoded by WP_009452563.1.
- Sodium [cytosol] + H+ [extracellular space] → H+ [cytosol] + Sodium [extracellular space]. Sodium proton antiporter  HNA is 11, encoded by WP_009449182.1 or WP_009452152.1 or WP_009452153.1 or WP_009452154.1 or WP_009452155.1 or WP_009452156.1 or WP_009452157.1 or WP_009452158.1.
- Nicotinamide [extracellular space] → Nicotinamide [cytosol]. Nicotinamide acid uptake, no gene assigned.
- Ammonium [extracellular space] ⇌ Ammonium [cytosol]. Ammonia reversible transport, encoded by WP_009452314.1 (can also be spontaneous).
- Nitric oxide [extracellular space] ⇌ Nitric oxide [cytosol]. NO transport (diffusion), no gene assigned.
- O2 [extracellular space] ⇌ O2 [cytosol]. O2 transport  diffusion, spontaneous (no gene).
- H+ [extracellular space] + Phosphate [extracellular space] ⇌ H+ [cytosol] + Phosphate [cytosol]. Phosphate reversible transport via symport, encoded by WP_009756159.1.
- Pyridoxine [extracellular space] ⇌ Pyridoxine [cytosol]. Pyridoxine transport via diffusion, no gene assigned.
- 2 Sodium [extracellular space] + Sulfate [extracellular space] → 2 Sodium [cytosol] + Sulfate [cytosol]. SO4t4 2, encoded by WP_009451908.1.
- Spermidine [cytosol] + H+ [extracellular space] → H+ [cytosol] + Spermidine [extracellular space]. Spermidine transport out via proton antiport, encoded by WP_009452346.1.
- H+ [extracellular space] + Succinate [extracellular space] ⇌ H+ [cytosol] + Succinate [cytosol]. Succinate transport via proton symport, no gene assigned.
- Ornithine [extracellular space] ⇌ Ornithine [cytosol]. Ornithine transport via diffusion, encoded by WP_009452563.1.
- Ornithine [cytosol] + Putrescine [extracellular space] ⇌ Putrescine [cytosol] + Ornithine [extracellular space]. Putrescine/ornithine antiporter, encoded by WP_009452563.1.